Sphingolipid metabolism - Sphingobium xenophagum
KEGG pathway shyd00600
Organism: Sphingobium xenophagum (Prokaryotes > Bacteria > Alphaproteobacteria > Sphingobium)
Derived from the reference map by orthology, which does not show that the pathway is active here.
Class: Metabolism > Lipid metabolism

[Reactions]
* Palmitoyl-CoA => 3-Dehydrosphinganine. Palmitoyl-CoA + L-Serine <=> 3-Dehydrosphinganine + CoA + CO2 (R01281, EC 2.3.1.50). Catalysed by serine palmitoyltransferase: CJD35_10530.
* 3-Dehydrosphinganine => Oxidized ceramide. 3-Dehydrosphinganine + Acyl-CoA <=> Oxidized ceramide + CoA (R13552, EC 2.3.1.-). Catalysed by bacterial ceramide synthase: CJD35_09980.
* Oxidized ceramide <=> Dihydroceramide (R13564, EC 1.-.-.-). Catalysed by ceramide reductase: CJD35_10620.
